Adenosylcobalamin biosynthesis in Streptomyces alkaliterrae

Class: Cofactor biosynthesis. Proteins placed by automatic annotation (unreviewed entries).

Sub-pathway: cob(II)yrinate a,c-diamide from precorrin-2 (aerobic route)
Step 9 of 10: hydrogenobyrinic acid a,c-diamide synthase (glutamine-hydrolyzing) (EC 6.3.5.9). Genes: cobB (FNX44_000620, A0A5P0YJB3)
  hydrogenobyrinate + 2 L-glutamine + 2 ATP + 2 H2O = hydrogenobyrinate a,c-diamide + 2 L-glutamate + 2 ADP + 2 phosphate + 2 H(+) [RHEA:12544]

Sub-pathway: adenosylcobalamin from cob(II)yrinate a,c-diamide
Step 2 of 7: corrinoid adenosyltransferase (EC 2.5.1.17). Genes: FNX44_011995 (A0A5P0YQJ2)
  2 cob(II)yrinate a,c diamide + reduced [electron-transfer flavoprotein] + 2 ATP = 2 adenosylcob(III)yrinate a,c-diamide + 2 triphosphate + oxidized [electron-transfer flavoprotein] + 3 H(+) [RHEA:11528]
  2 cob(II)alamin + reduced [electron-transfer flavoprotein] + 2 ATP = 2 adenosylcob(III)alamin + 2 triphosphate + oxidized [electron-transfer flavoprotein] + 3 H(+) [RHEA:28671]
Step 5 of 7: adenosylcobinamide-phosphate guanylyltransferase (EC 2.7.7.62); adenosylcobinamide kinase (EC 2.7.1.156). Genes: FNX44_019470 (A0A5P0YUN0)
  adenosylcob(III)inamide phosphate + GTP + H(+) = adenosylcob(III)inamide-GDP + diphosphate [RHEA:22712]
  adenosylcob(III)inamide + GTP = adenosylcob(III)inamide phosphate + GDP + H(+) [RHEA:15765]
  adenosylcob(III)inamide + ATP = adenosylcob(III)inamide phosphate + ADP + H(+) [RHEA:15769]
Step 7 of 7: adenosylcobinamide-GDP ribazoletransferase (EC 2.7.8.26). Genes: cobS (FNX44_019480, A0A5P0YUN3)
  alpha-ribazole + adenosylcob(III)inamide-GDP = adenosylcob(III)alamin + GMP + H(+) [RHEA:16049]
  alpha-ribazole 5'-phosphate + adenosylcob(III)inamide-GDP = adenosylcob(III)alamin 5'-phosphate + GMP + H(+) [RHEA:23560]

Not placed at a step:
Other members. Genes: cobQ (FNX44_000635, A0A5P0YJJ9), cobD (FNX44_000640, A0A5P0YPG3), cbiE (FNX44_012930, A0A5P0YTJ9), cobJ (FNX44_018130, A0A5P0YTW4), cobM (FNX44_018175, A0A5P0YTW9), cbiE (FNX44_018180, A0A5P0YTX8), FNX44_018170 (A0A5P0YWA2), FNX44_027030 (A0A5P0YZE3), FNX44_027025 (A0A5P0Z159)
